MapMan bin: Protein homeostasis > proteolysis > metallopeptidase activities > FtsH endopeptidase activities > FtsH mitochondrial protease complexes > i-AAA protease activities > ATP-dependent metalloprotease (FtsH4/11)
Species: Oryza sativa Japonica Group
Database: MapMan bin assignment (MapMan store resource 541)
Identifier: 19.4.5.8.1.1.1
Parent bin: Protein homeostasis > proteolysis > metallopeptidase activities > FtsH endopeptidase activities > FtsH mitochondrial protease complexes > i-AAA protease activities

Genes assigned to this bin (3):
- LOC4326310 (ATP-dependent zinc metalloprotease FTSH 4, mitochondrial-like)
- LOC4326311 (ATP-dependent zinc metalloprotease FTSH 5, mitochondrial-like)
- LOC4326617 (ATP-dependent zinc metalloprotease FTSH 9, chloroplastic/mitochondrial-like)
